Sulfur metabolism in Marinobacter antarcticus CGMCC 1 10835
Subsystem of EMBL GEMs Marinobacter antarcticus CGMCC 1 10835, a genome-scale metabolic model of Marinobacter antarcticus CGMCC 1 10835. It holds 3 reactions and 3 genes.
The model file names no subsystems; reactions are grouped by the subsystem or pathway that their identifiers have in BiGG, VMH, KEGG or MetaCyc, so a group may be only a fragment of its pathway.

reaction | equation | compartment | EC | gene rule | PMID
APSR: Adenosine 5'-phosphosulfate reductase; | Adenosine 5'-phosphosulfate + Reduced thioredoxin -> AMP + 2 H+ + Sulfite + Oxidized thioredoxin | cytosol | 1.8.4.10 | WP_072797258.1 | -
SULRi: Sulfite reductase (NADPH2) | 5 H+ + 3 Nicotinamide adenine dinucleotide phosphate - reduced + Sulfite -> 3 H2O + Hydrogen sulfide + 3 Nicotinamide adenine dinucleotide phosphate | cytosol | 1.8.1.2 | WP_072797340.1 and WP_072798503.1 | -
MSULR: Metanesulfonate reductase  NADPH2 | 3 H2O + 3 Nicotinamide adenine dinucleotide phosphate + Methanethiol <-> 4 H+ + Methanesulfonate + 3 Nicotinamide adenine dinucleotide phosphate - reduced | cytosol | 1.8.2.2 | - | -

Genes: WP_072797258.1, WP_072797340.1, WP_072798503.1